# Tryptophan metabolism - Dolosigranulum savutiense
KEGG pathway dst00380
Organism: Dolosigranulum savutiense (Prokaryotes > Bacteria > Bacilli > Dolosigranulum)
The steps and any description are KEGG's general ones. This genome's genes are matched to them by orthology.
Only part of this genome's gene assignments is listed here.
Class: Metabolism > Amino acid metabolism

## Reactions
* (Indol-3-yl)acetamide => Indole-3-acetate. (Indol-3-yl)acetamide + H2O <=> Indole-3-acetate + Ammonia (R03096, EC 3.5.1.4). Catalysed by amidase: VUQ06_03005.
* 2-Oxoadipate => Glutaryl-CoA. 2-Oxoadipate + CoA + NAD+ <=> Glutaryl-CoA + CO2 + NADH + H+ (R01933, EC 1.2.1.-). Catalysed by dihydrolipoyl dehydrogenase: lpdA (VUQ06_01485), lpdA (VUQ06_07150).
